Organism: Linderina pennispora. Proteins placed by automatic annotation (unreviewed entries).

Member: gluconokinase (EC 2.7.1.12). Genes: DL89DRAFT_242950 (A0A1Y1WKR0)
  D-gluconate + ATP = 6-phospho-D-gluconate + ADP + H(+) [RHEA:19433]

Pathway: D-gluconate degradation (carbohydrate acid metabolism) in Linderina pennispora.
